A KEGG organism pathway
Organism: Balaenoptera musculus (blue whale) (Eukaryotes > Animals > Mammals > Artiodactyla)
The steps and any description are KEGG's general ones. This genome's genes are matched to them by orthology.

[Interactions and regulation (reference wiring, genes placed by orthology)]
- Estradiol-17beta binds ESR1/ESR2.
- Estradiol-17beta activates GPER1.
- GPER1 activates GNAS/118882033 [GNAS].
- GNAS/118882033 [GNAS] activates SRC and ADCY1 group (ADCY1, ADCY2, ADCY3, ADCY4, ADCY5, ADCY6, ADCY7, ADCY8, ADCY9).
- SRC activates MMP2/MMP9.
- MMP2/MMP9 activates HBEGF.
- HBEGF activates HBEGF.
- HBEGF activates EGFR.
- EGFR activates SHC1 group (SHC1, SHC2, SHC3, SHC4) and PIK3CD group (PIK3CD, PIK3CA, PIK3CB, PIK3R1, PIK3R2, 118901944 [PIK3R1_2_3]).
- SHC1 group activates GRB2.
- GRB2 activates SOS2/SOS1.
- SOS2/SOS1 activates HRAS group (HRAS, KRAS, NRAS, 118892044 [HRAS]).
- HRAS group activates RAF1.
- RAF1 activates MAP2K1/MAP2K2.
- MAP2K1/MAP2K2 activates MAPK3/MAPK1.
- MAPK3/MAPK1 activates ESR1/ESR2 and CREB1 group (CREB1, ATF2, ATF4, CREB3L3, CREB3, CREB3L4, CREB3L1, CREB3L2, CREB5, ATF6B) by phosphorylation.
- ESR1/ESR2 binds FOS/JUN/SP1.
- PIK3CD group indirectly activates AKT2/AKT1/AKT3.
- ADCY1 group activates 3',5'-Cyclic AMP.
- 3',5'-Cyclic AMP activates PRKACA/PRKACB.
- PRKACA/PRKACB inhibits RAF1.
- The complex of NCOA1/NCOA2/NCOA3 + ESR1/ESR2 induces expression of BCL2, KRT39 group (KRT39, KRT23, KRT20, KRT40, KRT36, KRT15, KRT19, KRT14, KRT17, KRT13, KRT18, 118886354 [KRT1], 118886361 [KRT1], 118886674 [KRT1], 118886675 [KRT1], 118887094 [KRT1], 118887095 [KRT1], 118887146 [KRT1], 118887147 [KRT1]), CTSD, TFF1, PGR and GREB1.
- The complex of NCOA1/NCOA2/NCOA3 + ESR1/ESR2 induces expression of TFF1, PGR, TGFA and RARA.
- POMC activates OPRM1.
- OPRM1 activates GNAI3 group (GNAI3, GNAI1, GNAI2, GNAO1).
- GNAI3 group activates KCNJ3 group (KCNJ3, KCNJ6, KCNJ9, KCNJ5).
- 4-Aminobutanoate activates GABBR2/GABBR1.
- GABBR2/GABBR1 activates GNAI3 group.
- GRM1 activates GNAQ.
- GNAQ activates PLCB4 group (PLCB4, PLCB1, PLCB2, PLCB3).
- PLCB4 group activates Diacylglycerol and D-myo-Inositol 1,4,5-trisphosphate.
- D-myo-Inositol 1,4,5-trisphosphate activates ITPR1/ITPR2/ITPR3.
- Diacylglycerol activates PRKCD.
- PRKCD activates ADCY1 group.
- PRKACA/PRKACB inhibits KCNJ3 group.
- PRKACA/PRKACB activates CREB1 group by phosphorylation.
- Calcium cation activates CALML6 group (CALML6, CALM3, CALM1, CALML4, CALML5, CALM2, 118883503 [CALM], 118886337 [CALM]).
- CALML6 group activates NOS3.
- NOS3 activates Nitric oxide.
- Nitric oxide activates CREB1 group.
- Estradiol-17beta activates ESR1/ESR2.
- ESR1/ESR2 activates SRC.
- SRC activates PIK3CD group and HRAS group.
- AKT2/AKT1/AKT3 activates NOS3.

[Genes]
- PIK3CD (118892181): phosphatidylinositol 4,5-bisphosphate 3-kinase catalytic subunit delta isoform isoform X1 [K00922; EC 2.7.1.153]
- PIK3CA (118894592): LOW QUALITY PROTEIN: phosphatidylinositol 4,5-bisphosphate 3-kinase catalytic subunit alpha isoform [K00922; EC 2.7.1.153]
- PIK3CB (118894671): phosphatidylinositol 4,5-bisphosphate 3-kinase catalytic subunit beta isoform isoform X1 [K00922; EC 2.7.1.153]
- CTSD (118899161): cathepsin D [K01379; EC 3.4.23.5]
- MMP2 (118885264): 72 kDa type IV collagenase [K01398; EC 3.4.24.24]
- MMP9 (118881213): matrix metalloproteinase-9 [K01403; EC 3.4.24.35]
- BCL2 (118880049): apoptosis regulator Bcl-2 isoform X1 [K02161]
- 118883503: calmodulin-1-like [K02183]
- CALML6 (118884881): calmodulin-like protein 6 isoform X1 [K02183]
- CALM3 (118885208): calmodulin-3 [K02183]
- 118886337: calmodulin-alpha-like [K02183]
- CALM1 (118889669): calmodulin-1 [K02183]
- CALML4 (118889785): calmodulin-like protein 4 isoform X1 [K02183]
- CALML5 (118890671): calmodulin-like protein 5 [K02183]
- CALM2 (118905963): calmodulin-2 [K02183]
- PIK3R1 (118891709): phosphatidylinositol 3-kinase regulatory subunit alpha isoform X1 [K02649]
- PIK3R2 (118892996): phosphatidylinositol 3-kinase regulatory subunit beta isoform X1 [K02649]
- 118901944: phosphatidylinositol 3-kinase regulatory subunit gamma [K02649]
- 118892044: GTPase HRas-like [K02833]
- HRAS (118899209): GTPase HRas isoform X1 [K02833]
- SOS2 (118889611): son of sevenless homolog 2 isoform X1 [K03099]
- SOS1 (118906231): son of sevenless homolog 1 isoform X1 [K03099]
- 118891251: LOW QUALITY PROTEIN: heat shock cognate 71 kDa protein-like [K03283]
- HSPA6 (118895642): LOW QUALITY PROTEIN: heat shock 70 kDa protein 6 [K03283]
- 118898091: LOW QUALITY PROTEIN: heat shock cognate 71 kDa protein-like [K03283]
- HSPA8 (118898917): heat shock cognate 71 kDa protein [K03283]
- 118903173: heat shock 70 kDa protein 1B-like [K03283]
- 118904170: heat shock 70 kDa protein 1B [K03283]
- 118904171: heat shock 70 kDa protein 1B-like [K03283]
- HSPA1L (118904433): heat shock 70 kDa protein 1-like [K03283]
- HSP90AA1 (118890290): heat shock protein HSP 90-alpha [K04079]
- HSP90AB1 (118903310): heat shock protein HSP 90-beta isoform X1 [K04079]
- OPRM1 (118905502): mu-type opioid receptor isoform X1 [K04215]
- GPER1 (118880706): G-protein coupled estrogen receptor 1 [K04246]
- PRKACA (118892306): cAMP-dependent protein kinase catalytic subunit alpha [K04345; EC 2.7.11.11]
- PRKACB (118903730): cAMP-dependent protein kinase catalytic subunit beta isoform X1 [K04345; EC 2.7.11.11]
- EGFR (118900495): epidermal growth factor receptor isoform X1 [K04361; EC 2.7.10.1]
- GRB2 (118886410): growth factor receptor-bound protein 2 [K04364]
- RAF1 (118904127): RAF proto-oncogene serine/threonine-protein kinase isoform X1 [K04366; EC 2.7.11.1]
- MAP2K1 (118891063): dual specificity mitogen-activated protein kinase kinase 1 [K04368; EC 2.7.12.2]
- MAP2K2 (118892655): dual specificity mitogen-activated protein kinase kinase 2 isoform X1 [K04369; EC 2.7.12.2]
- MAPK3 (118880663): mitogen-activated protein kinase 3 isoform X1 [K04371; EC 2.7.11.24]
- MAPK1 (118906690): mitogen-activated protein kinase 1 [K04371; EC 2.7.11.24]
- ATF4 (118901599): cyclic AMP-dependent transcription factor ATF-4 [K04374]
- FOS (118890999): proto-oncogene protein c-fos [K04379]
- JUN (118901549): transcription factor AP-1 [K04448]
- ATF2 (118898040): cyclic AMP-dependent transcription factor ATF-2 [K04450]
- AKT2 (118884787): RAC-beta serine/threonine-protein kinase isoform X1 [K04456; EC 2.7.11.1]
- AKT1 (118890216): RAC-alpha serine/threonine-protein kinase isoform X1 [K04456; EC 2.7.11.1]
- AKT3 (118900614): RAC-gamma serine/threonine-protein kinase isoform X1 [K04456; EC 2.7.11.1]
- GNAO1 (118885050): guanine nucleotide-binding protein G(o) subunit alpha isoform X1 [K04534]
- GRM1 (118905468): metabotropic glutamate receptor 1 isoform X1 [K04603]
- GABBR2 (118896601): gamma-aminobutyric acid type B receptor subunit 2 [K04615]
- GABBR1 (118904053): gamma-aminobutyric acid type B receptor subunit 1 isoform X1 [K04615]
- GNAI3 (118891009): guanine nucleotide-binding protein G(i) subunit alpha [K04630]
- GNAI1 (118900592): guanine nucleotide-binding protein G(i) subunit alpha-1 [K04630]
- GNAI2 (118903884): guanine nucleotide-binding protein G(i) subunit alpha-2 [K04630]
- GNAS (118882031): guanine nucleotide-binding protein G(s) subunit alpha isoforms XLas isoform X1 [K04632]
- 118882033: neuroendocrine secretory protein 55-like [K04632]
- GNAQ (118897318): guanine nucleotide-binding protein G(q) subunit alpha [K04634]
- SP1 (118901868): transcription factor Sp1 [K04684]
- ITPR1 (118903530): inositol 1,4,5-triphosphate receptor type 1 [K04958]
- ITPR2 (118901583): inositol 1,4,5-triphosphate receptor type 2 [K04959]
- ITPR3 (118903133): inositol 1,4,5-triphosphate receptor type 3 [K04960]
- KCNJ3 (118898572): G protein-activated inward rectifier potassium channel 1 isoform X1 [K04997]
- KCNJ5 (118898712): G protein-activated inward rectifier potassium channel 4 [K04999]
- KCNJ6 (118894083): G protein-activated inward rectifier potassium channel 2 [K05000]
- KCNJ9 (118895454): G protein-activated inward rectifier potassium channel 3 isoform X1 [K05002]
- POMC (118906098): pro-opiomelanocortin [K05228]
- SRC (118881157): proto-oncogene tyrosine-protein kinase Src isoform X1 [K05704; EC 2.7.10.2]
- PLCB4 (118881432): LOW QUALITY PROTEIN: 1-phosphatidylinositol 4,5-bisphosphate phosphodiesterase beta-4 [K05858; EC 3.1.4.11]
- PLCB1 (118881571): 1-phosphatidylinositol 4,5-bisphosphate phosphodiesterase beta-1 isoform X1 [K05858; EC 3.1.4.11]
- PLCB2 (118889857): LOW QUALITY PROTEIN: 1-phosphatidylinositol 4,5-bisphosphate phosphodiesterase beta-2 [K05858; EC 3.1.4.11]
- PLCB3 (118899866): 1-phosphatidylinositol 4,5-bisphosphate phosphodiesterase beta-3 [K05858; EC 3.1.4.11]
- CREB1 (118898344): cyclic AMP-responsive element-binding protein 1 isoform X1 [K05870]
- PRKCD (118904172): protein kinase C delta type isoform X1 [K06068; EC 2.7.11.13]
- SHC1 (118893636): SHC-transforming protein 1 isoform X1 [K06279]
- 118886354: LOW QUALITY PROTEIN: keratin, type I cytoskeletal 24-like [K07604]
- KRT39 (118886355): LOW QUALITY PROTEIN: keratin, type I cytoskeletal 39 [K07604]
- KRT23 (118886358): keratin, type I cytoskeletal 23 [K07604]
- KRT20 (118886359): LOW QUALITY PROTEIN: keratin, type I cytoskeletal 20 [K07604]
- 118886361: keratin, type I cytoskeletal 12-like [K07604]
- KRT40 (118886671): LOW QUALITY PROTEIN: keratin, type I cytoskeletal 40 [K07604]
- 118886674: LOW QUALITY PROTEIN: keratin, type I cuticular Ha2-like [K07604]
- 118886675: LOW QUALITY PROTEIN: keratin, type I cytoskeletal 9-like [K07604]
- KRT36 (118886699): keratin, type I cuticular Ha6 [K07604]
- KRT15 (118886979): keratin, type I cytoskeletal 15 [K07604]
- KRT19 (118886980): keratin, type I cytoskeletal 19 [K07604]
- KRT14 (118887091): keratin, type I cytoskeletal 14 [K07604]
- KRT17 (118887092): keratin, type I cytoskeletal 17 [K07604]
- 118887094: LOW QUALITY PROTEIN: keratin, type I cytoskeletal 42-like [K07604]
- 118887095: LOW QUALITY PROTEIN: keratin, type I cytoskeletal 16-like [K07604]
- 118887146: LOW QUALITY PROTEIN: keratin, type I cuticular Ha3-I-like [K07604]
- 118887147: keratin, type I microfibrillar 48 kDa, component 8C-1-like [K07604]
- KRT13 (118887218): keratin, type I cytoskeletal 13 [K07604]
- KRT18 (118901510): keratin, type I cytoskeletal 18 [K07604]
- KRAS (118901791): GTPase KRas isoform X1 [K07827]
- NRAS (118893681): GTPase NRas [K07828]
- ADCY1 (118900990): adenylate cyclase type 1 isoform X1 [K08041; EC 4.6.1.1]
- ADCY2 (118893277): adenylate cyclase type 2 isoform X1 [K08042; EC 4.6.1.1]
- ADCY3 (118905966): adenylate cyclase type 3 isoform X1 [K08043; EC 4.6.1.1]
- ADCY4 (118891059): adenylate cyclase type 4 isoform X1 [K08044; EC 4.6.1.1]
- ADCY5 (118894820): adenylate cyclase type 5 isoform X1 [K08045; EC 4.6.1.1]
- ADCY6 (118902170): adenylate cyclase type 6 isoform X1 [K08046; EC 4.6.1.1]
- ADCY7 (118884739): LOW QUALITY PROTEIN: adenylate cyclase type 7 [K08047; EC 4.6.1.1]
- ADCY8 (118883477): adenylate cyclase type 8 isoform X1 [K08048; EC 4.6.1.1]
- ADCY9 (118881054): adenylate cyclase type 9 [K08049; EC 4.6.1.1]
- HBEGF (118892425): heparin-binding EGF-like growth factor [K08523]
- RARA (118886880): retinoic acid receptor alpha [K08527]
- ESR1 (118905365): estrogen receptor alpha [K08550]
- ESR2 (118889662): estrogen receptor beta [K08551]
- PGR (118898695): progesterone receptor [K08556]
- TGFA (118906348): transforming growth factor, alpha [K08774]
- CREB5 (118900738): cyclic AMP-responsive element-binding protein 5 isoform X1 [K09047]
- CREB3L3 (118893647): cyclic AMP-responsive element-binding protein 3-like protein 3 [K09048]
- CREB3 (118896763): cyclic AMP-responsive element-binding protein 3 isoform X1 [K09048]
- CREB3L4 (118898110): cyclic AMP-responsive element-binding protein 3-like protein 4 isoform X1 [K09048]
- CREB3L1 (118898829): cyclic AMP-responsive element-binding protein 3-like protein 1 isoform X1 [K09048]
- CREB3L2 (118900696): cyclic AMP-responsive element-binding protein 3-like protein 2 [K09048]
- ATF6B (118904398): cyclic AMP-dependent transcription factor ATF-6 beta [K09049]
- NCOA1 (118905903): LOW QUALITY PROTEIN: nuclear receptor coactivator 1 [K09101; EC 2.3.1.48]
- HSP90B1 (118901769): heat shock protein 90kDa beta [K09487]
- 118896930: LOW QUALITY PROTEIN: peptidyl-prolyl cis-trans isomerase FKBP4-like [K09571; EC 5.2.1.8]
- FKBP4 (118902343): peptidyl-prolyl cis-trans isomerase FKBP4 [K09571; EC 5.2.1.8]
- FKBP5 (118904351): peptidyl-prolyl cis-trans isomerase FKBP5 [K09571; EC 5.2.1.8]
- NCOA2 (118883294): nuclear receptor coactivator 2 [K11255]
- NCOA3 (118881062): nuclear receptor coactivator 3 isoform X1 [K11256; EC 2.3.1.48]
- NOS3 (118901142): nitric oxide synthase, endothelial isoform X1 [K13242; EC 1.14.13.39]
- SHC2 (118893410): SHC-transforming protein 2 isoform X1 [K17447]
- SHC3 (118896483): SHC-transforming protein 3 isoform X1 [K17448]
- SHC4 (118890587): SHC-transforming protein 4 isoform X1 [K17449]
- TFF1 (118894628): trefoil factor 1 [K22456]
- GREB1 (118906505): growth regulating estrogen receptor binding 1 [K27477]

The pathway described above: Estrogen signaling pathway - Balaenoptera musculus (blue whale)
KEGG pathway bmus04915
Class: Organismal Systems > Endocrine system

Estrogens are steroid hormones that regulate a plethora of physiological processes in mammals, including reproduction, cardiovascular protection, bone integrity, cellular homeostasis, and behavior. Estrogen mediates its cellular actions through two signaling pathways classified as "nuclear-initiated steroid signaling" and "membrane-initiated steroid signaling". In the "nuclear" pathway, estrogen binds either ERalpha or ERbeta, which in turn translocates to the nucleus, binds DNA at ERE elements and activates the expression of ERE-dependent genes. In "membrane" pathway, Estrogen can exert its actions through a subpopulation of ER at the plasma membrane (mER) or novel G-protein coupled E2 receptors (GPER). Upon activation of these receptors various signaling pathways (i.e. Ca2+, cAMP, protein kinase cascades) are rapidly activated and ultimately influence downstream transcription factors.
